Organism: Halorubrum aidingense JCM 13560. Proteins placed by automatic annotation (unreviewed entries).

Sub-pathway: chorismate from D-erythrose 4-phosphate and phosphoenolpyruvate
Step 3 of 7: 3-dehydroquinate dehydratase (EC 4.2.1.10). Genes: aroD (C461_02071, M0PI02)
  3-dehydroquinate = 3-dehydroshikimate + H2O [RHEA:21096]
Step 4 of 7: shikimate dehydrogenase (NADP(+)) (EC 1.1.1.25). Genes: aroE (C461_01921, M0PIK9)
  shikimate + NADP(+) = 3-dehydroshikimate + NADPH + H(+) [RHEA:17737]
Step 5 of 7: shikimate kinase (EC 2.7.1.71). Genes: aroK (C461_09532, M0PBU8)
  shikimate + ATP = 3-phosphoshikimate + ADP + H(+) [RHEA:13121]
Step 6 of 7: 3-phosphoshikimate 1-carboxyvinyltransferase (EC 2.5.1.19). Genes: aroA (C461_02406, M0PI72)
  3-phosphoshikimate + phosphoenolpyruvate = 5-O-(1-carboxyvinyl)-3-phosphoshikimate + phosphate [RHEA:21256]
Step 7 of 7: chorismate synthase (EC 4.2.3.5). Genes: aroC (C461_05482, M0PG45)
  5-O-(1-carboxyvinyl)-3-phosphoshikimate = chorismate + phosphate [RHEA:21020]

Pathway: chorismate biosynthesis (metabolic intermediate biosynthesis) in Halorubrum aidingense JCM 13560.
